One subsystem of EMBL GEMs Legionella waltersii ATCC 51914, a genome-scale metabolic model of Legionella waltersii ATCC 51914: 3 reactions and 3 genes.
The model file names no subsystems; reactions are grouped by the subsystem or pathway that their identifiers have in BiGG, VMH, KEGG or MetaCyc, so a group may be only a fragment of its pathway.

1. Glycolate oxidase, EC 1.1.3.15
   Glycolate + O2 → Glyoxylate + Hydrogen peroxide  (cytosol)
   Genes: WP_058479213.1

2. Glyoxylate dehydrogenase, EC 1.2.3.5
   Glyoxylate + H2O + O2 → H+ + Hydrogen peroxide + Oxalate  (cytosol)
   Genes: WP_058478941.1

3. Serine-glyoxilate aminotransferase, EC 2.6.1.45
   Glyoxylate + L-Serine ⇌ Glycine + Hydroxypyruvate  (cytosol)
   Genes: WP_058481785.1

Subsystem: Glyoxylate and dicarboxylate metabolism